MapMan bin: Cell wall organisation > hemicellulose > arabinogalactan > biosynthesis
Species: Vaccinium macrocarpon
Database: MapMan bin assignment (PLAZA 5.0)
Identifier: 21.2.5.1
Parent bin: Cell wall organisation > hemicellulose > arabinogalactan
Child terms with annotated genes: Cell wall organisation > hemicellulose > arabinogalactan > biosynthesis > beta-1,3-galactosyltransferase (7); Cell wall organisation > hemicellulose > arabinogalactan > biosynthesis > beta-1,6-galactosyltransferase (3); Cell wall organisation > hemicellulose > arabinogalactan > biosynthesis > beta-1,6-glucuronosyltransferase (2); Cell wall organisation > hemicellulose > arabinogalactan > biosynthesis > beta-1,3-arabinofuranosyltransferase (RAY) (1)

Cell wall organisation > hemicellulose > arabinogalactan > biosynthesis > beta-1,3-galactosyltransferase (7):
- vmacro00792
- vmacro00918
- vmacro02230
- vmacro09704
- vmacro11484
- vmacro11923
- vmacro23213

Cell wall organisation > hemicellulose > arabinogalactan > biosynthesis > beta-1,6-galactosyltransferase (3):
- vmacro03307
- vmacro03308
- vmacro03309

Cell wall organisation > hemicellulose > arabinogalactan > biosynthesis > beta-1,6-glucuronosyltransferase (2):
vmacro05760 vmacro20138

Cell wall organisation > hemicellulose > arabinogalactan > biosynthesis > beta-1,3-arabinofuranosyltransferase (RAY) (1):
- vmacro01126
